Lipoprotein biosynthesis (signal peptide cleavage) in Nitrospira defluvii

Class: Protein modification. Proteins placed by automatic annotation (unreviewed entries).

Other members. Genes: lspA (NIDE1078, D8PC79)
